EMBL GEMs Salegentibacter holothuriorum DSM 23405: Citric Acid Cycle
Organism: Salegentibacter holothuriorum DSM 23405
11 reactions and 13 genes.
The model file names no subsystems; reactions are grouped by the subsystem or pathway that their identifiers have in BiGG, VMH, KEGG or MetaCyc, so a group may be only a fragment of its pathway.

1. Oxoglutarate dehydrogenase (dihydrolipoamide S-succinyltransferase), EC 2.3.1.61
   CoA + S Succinyldihydrolipoamide => Succinyl-CoA + Dihydrolipoamide  (cytosol)
   Genes: WP_079720618.1

2. Succinyl-CoA synthetase (ADP-forming), EC 6.2.1.5
   ATP + CoA + Succinate <=> ADP + Phosphate + Succinyl-CoA  (cytosol)
   Genes: WP_079718946.1 and WP_079719593.1

3. Fumarase, EC 4.2.1.2
   Fumarate + H2O <=> L-Malate  (cytosol)
   Genes: WP_079718915.1

4. Malate dehydrogenase, EC 1.1.1.37
   L-Malate + NAD+ <=> H+ + NADH + Oxaloacetate  (cytosol)
   Genes: WP_079720813.1

5. Citrate synthase, EC 2.3.3.3
   Acetyl-CoA + H2O + Oxaloacetate => Citrate + CoA + H+  (cytosol)
   Genes: WP_079721843.1

6. Aconitase, EC 4.2.1.3
   Citrate <=> Isocitrate  (cytosol)
   Genes: WP_079719010.1 or WP_079721093.1

7. Aconitase (half-reaction B, Isocitrate hydro-lyase), EC 4.2.1.3
   Cis-Aconitate + H2O <=> Isocitrate  (cytosol)
   Genes: WP_079719010.1

8. Isocitrate dehydrogenase (NADP), EC 1.1.1.42
   Isocitrate + NADP+ <=> 2-Oxoglutarate + CO2 + NADPH  (cytosol)
   Genes: WP_079719642.1

9. 2-Oxogluterate dehydrogenase, EC 2.3.1.61
   2-Oxoglutarate + CoA + NAD+ => CO2 + NADH + Succinyl-CoA  (cytosol)
   Genes: (WP_079720057.1 and WP_079720617.1 and WP_079720618.1) or (WP_079720617.1 and WP_079720618.1 and WP_079722048.1)

10. 2 oxoglutarate decarboxylase, EC 4.1.1.71
   2-Oxoglutarate + H+ => CO2 + Succinic semialdehyde  (cytosol)
   Genes: WP_079719427.1 or WP_079720617.1

11. Aconitase (half-reaction A, Citrate hydro-lyase), EC 4.2.1.3
   Citrate <=> Cis-Aconitate + H2O  (cytosol)
   Genes: WP_079719010.1